L-tryptophan degradation via kynurenine pathway in Pediculus humanus corporis

Class: Amino-acid degradation. Proteins placed by automatic annotation (unreviewed entries).

Sub-pathway: L-kynurenine from L-tryptophan
Step 1 of 2: tryptophan 2,3-dioxygenase (EC 1.13.11.11). Genes: 8231114 (E0VBN6)
  L-tryptophan + O2 = N-formyl-L-kynurenine [RHEA:24536]
